Organism: Thamnophis sirtalis. Proteins placed by automatic annotation (unreviewed entries).

Sub-pathway: S-adenosylmethioninamine from S-adenosyl-L-methionine
Step 1 of 1: adenosylmethionine decarboxylase (EC 4.1.1.50). Genes: AMD1 (A0A6I9YC22)
  S-adenosyl-L-methionine + H(+) = S-adenosyl 3-(methylsulfanyl)propylamine + CO2 [RHEA:15981]

Pathway: S-adenosylmethioninamine biosynthesis (amine and polyamine biosynthesis) in Thamnophis sirtalis.
